MapMan bin: External stimuli response > light > red/far red light > regulatory protein (FHY1/FHL) of PHY-A translocation
Species: Zea mays
Database: MapMan bin assignment (MapMan store resource 537)
Identifier: 26.1.1.2
Parent bin: External stimuli response > light > red/far red light

Genes assigned to this bin (2):
- LOC100191166 (uncharacterized LOC100191166)
- LOC111590134 (uncharacterized LOC111590134)
